Isoleucine, leucine, valine biosynthesis in Pontibacillus chungwhensis HN14

Genome GCF_030166655.1 (Bacilli); 10 of 11 orthologous groups present.

- IlvA, Threonine deaminase (COG1171; EC 4.3.1.19): QNI29_RS07915 (WP_231415871.1, 328 aa)
- IlvB, Acetolactate synthase large subunit (COG0028; EC 2.2.1.6): QNI29_RS07950 (WP_231415883.1, 578 aa), QNI29_RS09105 (WP_231416188.1, 575 aa), QNI29_RS10845 (WP_231416499.1, 555 aa), QNI29_RS13570 (WP_231417043.1, 544 aa)
- IlvH, Acetolactate synthase small subunit (COG0440; EC 2.2.1.6): QNI29_RS07945 (WP_231415882.1, 173 aa)
- IlvC, Ketol-acid reductoisomerase (COG0059; EC 1.1.1.86): QNI29_RS07940 (WP_231415880.1, 345 aa)
- IlvD, Dihydroxyacid dehydratase (COG0129; EC 4.2.1.9): QNI29_RS07955 (WP_231415885.1, 556 aa)
- LeuA, Isopropylmalate synthase (COG0119; EC 2.3.3.13): QNI29_RS07935 (WP_231415878.1, 514 aa), QNI29_RS10675 (WP_231416467.1, 303 aa)
- LeuC, 3-isopropylmalate dehydratase large subunit (COG0065; EC 4.2.1.33): QNI29_RS07925 (WP_231415874.1, 472 aa)
- LeuD, 3-isopropylmalate dehydratase small subunit (COG0066; EC 4.2.1.33): QNI29_RS07920 (WP_231415872.1, 196 aa)
- IlvE, Branched-chain amino acid aminotransferase (COG0115; EC 2.6.1.42): QNI29_RS04075 (WP_231418608.1, 300 aa), QNI29_RS07960 (WP_231415886.1, 302 aa), QNI29_RS12060 (WP_231416760.1, 575 aa)
- AspB, Alanine aminotransferase (COG0436; EC 2.6.1.2): QNI29_RS08970 (WP_231416161.1, 389 aa), QNI29_RS10850 (WP_231416500.1, 391 aa), QNI29_RS11380 (WP_231416607.1, 394 aa), QNI29_RS12130 (WP_231416774.1, 393 aa)
Not found in this genome: TyrB (COG1448)
